One subsystem of AGORA2 Acinetobacter radioresistens WC A 157, a genome-scale metabolic model of Acinetobacter radioresistens WC A 157, version 2.01: 4 reactions and 4 genes.

reaction | equation | compartment | EC | gene rule | PMID
GTP:alpha-D-glucose-1-phosphate guanylyltransferase | D-Glucose 1-phosphate + GTP + H+ => GDP-glucose + Diphosphate | cytosol | - | WP_005405512.1 or ACINWCA157_RS00695 | -
ADP:glucose-1-phosphate adenylyltransferase | ADP + D-Glucose 1-phosphate + H+ <=> ADP alpha-D-glucoside(2-) + phosphate | cytosol | - | WP_005406879.1 | -
Glucose-1-Phosphate Thymidylyltransferase | dTTP + D-Glucose 1-phosphate + H+ => dTDP-glucose(2-) + Diphosphate | cytosol | 2.7.7.24 | ACINWCA157_RS00655 | -
DTDPglucose 4, 6-Dehydratase | dTDP-glucose(2-) => dTDP-4-dehydro-6-deoxy-alpha-D-glucose(2-) + H2O | cytosol | 4.2.1.46 | - | -

Genes: WP_005405512.1, ACINWCA157_RS00695, WP_005406879.1, ACINWCA157_RS00655

Subsystem: Nucleotide sugar metabolism